Organism: Durio zibethinus
Source: MapMan bin assignment (PLAZA 5.0)

Genes assigned to this bin (5):
Duzib248G1388 Duzib132G0855 Duzib187G0987 Duzib147G0366 Duzib052G0080

MapMan bin: Protein homeostasis > ubiquitin-proteasome system > membrane-associated protein degradation > ER-associated protein degradation (ERAD) > delivery to proteasome > ubiquitin shuttling factor (DSK2)
Identifier: 19.2.4.2.4.3
Parent bin: Protein homeostasis > ubiquitin-proteasome system > membrane-associated protein degradation > ER-associated protein degradation (ERAD) > delivery to proteasome
